7-cyano-7-deazaguanine biosynthesis in Planktothrix agardhii NIVA-CYA 126/8

Class: Purine metabolism. Proteins placed by automatic annotation (unreviewed entries).

Member: 6-carboxytetrahydropterin synthase (EC 4.1.2.50). Genes: A19Y_3550 (A0A073CWH1)
  7,8-dihydroneopterin 3'-triphosphate + H2O = 6-carboxy-5,6,7,8-tetrahydropterin + triphosphate + acetaldehyde + 2 H(+) [RHEA:27966]
Member: 7-carboxy-7-deazaguanine synthase (EC 4.3.99.3). Genes: queE (A19Y_1263, A0A073CEN5)
  6-carboxy-5,6,7,8-tetrahydropterin + H(+) = 7-carboxy-7-carbaguanine + NH4(+) [RHEA:27974]
Member: 7-cyano-7-deazaguanine synthase (EC 6.3.4.20). Genes: exsB (A19Y_0332, A0A073CNH5)
  7-carboxy-7-carbaguanine + NH4(+) + 2 ATP = 7-cyano-7-carbaguanine + 2 AMP + 2 diphosphate + 2 H(+) [RHEA:27982]
